Organism: Paeniglutamicibacter gangotriensis Lz1y. Proteins placed by automatic annotation (unreviewed entries).

Member: phosphoenolpyruvate carboxykinase (GTP) (EC 4.1.1.32). Genes: pckG (ADIAG_03368, M7N618)
  oxaloacetate + GTP = phosphoenolpyruvate + GDP + CO2 [RHEA:10388]
Member: fructose-bisphosphatase (EC 3.1.3.11). Genes: ADIAG_01411 (M7MWG7)
  beta-D-fructose 1,6-bisphosphate + H2O = beta-D-fructose 6-phosphate + phosphate [RHEA:11064]
Member: pyruvate, water dikinase (EC 2.7.9.2). Genes: ADIAG_00513 (M7MZX2)
  pyruvate + ATP + H2O = phosphoenolpyruvate + AMP + phosphate + 2 H(+) [RHEA:11364]
Member: triose-phosphate isomerase (EC 5.3.1.1). Genes: tpiA (ADIAG_03591, M7ML58)
  D-glyceraldehyde 3-phosphate = dihydroxyacetone phosphate [RHEA:18585]

Pathway: gluconeogenesis (carbohydrate biosynthesis) in Paeniglutamicibacter gangotriensis Lz1y.
